One subsystem of EMBL GEMs Loktanella tamlensis DSM 26879, a genome-scale metabolic model of Loktanella tamlensis DSM 26879: 3 reactions and 2 genes.
The model file names no subsystems; reactions are grouped by the subsystem or pathway that their identifiers have in BiGG, VMH, KEGG or MetaCyc, so a group may be only a fragment of its pathway.

- Choline + Nicotinamide adenine dinucleotide → Betaine aldehyde + H+ + Nicotinamide adenine dinucleotide - reduced in the cytosol. Choline dehydrogenase (EC 1.1.1.1), encoded by WP_090196381.1.
- D-Alanine + H2O + O2 → Hydrogen peroxide + Ammonium + Pyruvate in the cytosol. D amino acid oxidase (EC 1.4.3.3), encoded by WP_090201615.1.
- H+ + Ammonium hydroxide ⇌ H2O + Ammonium in the cytosol. NH4OH dissociation, no gene assigned.

Genes: WP_090196381.1, WP_090201615.1

Subsystem: Other Amino Acid Metabolism